Organism: Dietzia natronolimnaea. Proteins placed by automatic annotation (unreviewed entries).

Other members. Genes: CEY15_01475 (A0A2A2WUH4), pafA (CEY15_01480, A0A2A2WUI9)

Pathway: proteasomal Pup-dependent pathway (protein degradation) in Dietzia natronolimnaea.
